Pectin degradation in Rubritalea squalenifaciens DSM 18772

Class: Glycan metabolism. Proteins placed by automatic annotation (unreviewed entries).

Sub-pathway: 2-dehydro-3-deoxy-D-gluconate from pectin
Step 4 of 5: 5-dehydro-4-deoxy-D-glucuronate isomerase (EC 5.3.1.17). Genes: kduI (SAMN02745181_0932, A0A1M6E4U1)
  5-dehydro-4-deoxy-D-glucuronate = 3-deoxy-D-glycero-2,5-hexodiulosonate [RHEA:23896]
